Pathway: Various types of N-glycan biosynthesis - Daphnia magna (water flea)
KEGG pathway dmk00513
Organism: Daphnia magna (water flea) (Eukaryotes > Animals > other Arthropods > Crustaceans)
The steps and any description are KEGG's general ones. This genome's genes are matched to them by orthology.
Class: Metabolism > Glycan biosynthesis and metabolism

[Reactions]
(Glc)3 (GlcNAc)2 (Man)9 (PP-Dol)1 + Protein asparagine => Dolichyl diphosphate + (Glc)3 (GlcNAc)2 (Man)9 (Asn)1. Protein asparagine + G00008 <=> Dolichyl diphosphate + G00009 (R05976, EC 2.4.99.18). Catalysed by dolichyl-diphosphooligosaccharide---protein glycosyltransferase: Stt3A (116917133), Stt3B (116922667); dolichyl-diphosphooligosaccharide---protein glycosyltransferase subunit 1 (ribophorin I): 116927448; dolichyl-diphosphooligosaccharide---protein glycosyltransferase subunit 2 (ribophorin II): OstDelta (116925558); dolichyl-diphosphooligosaccharide---protein glycosyltransferase subunit DAD1/OST2: Dad1 (116917175); dolichyl-diphosphooligosaccharide---protein glycosyltransferase subunit DDOST/WBP1: Ost48 (116918417); dolichyl-diphosphooligosaccharide---protein glycosyltransferase subunit MAGT1/TUSC3: Ostgamma (116930617); oligosaccharyltransferase complex subunit OSTC: 116926007; dolichyl-diphosphooligosaccharide--protein glycosyltransferase subunit KCP2: 116936640.
(GlcNAc)2 (Man)9 (Asn)1 => (GlcNAc)2 (Man)8 (Asn)1. H2O + G00011 <=> D-Mannose + G10694 (R06722, EC 3.2.1.209). Catalysed by endoplasmic reticulum Man9GlcNAc2 1,2-alpha-mannosidase: alpha-Man-Ib (116932879).
(GlcNAc)2 (Man)8 (Asn)1 => (GlcNAc)2 (Man)5 (Asn)1. G10694 + 3 H2O <=> G00012 + 3 D-Mannose (R12479, EC 3.2.1.113). Catalysed by mannosyl-oligosaccharide alpha-1,2-mannosidase: 116923542, alpha-Man-Ia (116926269).
(GlcNAc)2 (Man)5 (Asn)1 => (GlcNAc)3 (Man)5 (Asn)1. UDP-N-acetyl-D-glucosamine + G00012 <=> UDP + G00013 (R05983, EC 2.4.1.101). Catalysed by alpha-1,3-mannosyl-glycoprotein beta-1,2-N-acetylglucosaminyltransferase: 116929643.
(GlcNAc)3 (Man)5 (Asn)1 => (GlcNAc)3 (Man)3 (Asn)1. G00013 + 2 H2O <=> G00014 + 2 alpha-D-Mannose (R05984, EC 3.2.1.114). Catalysed by alpha-mannosidase II: alpha-Man-IIa (116923686).
(GlcNAc)3 (Man)3 (Asn)1 => (GlcNAc)4 (Man)3 (Asn)1. UDP-N-acetyl-D-glucosamine + G00014 <=> UDP + G00015 (R05985, EC 2.4.1.143). Catalysed by alpha-1,6-mannosyl-glycoprotein beta-1,2-N-acetylglucosaminyltransferase: Mgat2 (116926322).
(GlcNAc)4 (Man)3 (Asn)1 => Core fucose. GDP-L-fucose + G00015 <=> GDP + Core fucose (R05988, EC 2.4.1.68). Catalysed by glycoprotein 6-alpha-L-fucosyltransferase: FucT6 (116925517).
(GlcNAc)3 (Man)3 (Asn)1 => (GlcNAc)3 (LFuc)1 (Man)3 (Asn)1. GDP-L-fucose + G00014 <=> GDP + G10770 (R09319, EC 2.4.1.68). Catalysed by glycoprotein 6-alpha-L-fucosyltransferase: FucT6.
(Gal)1 (GlcNAc)3 (LFuc)1 (Man)3 (Asn)1 => (Gal)1 (GlcNAc)2 (LFuc)1 (Man)3 (Asn)1. G13057 + H2O <=> N-Acetyl-D-glucosamine + G13058 (R09323, EC 3.2.1.52). Catalysed by hexosaminidase: 123466984, 123469360.
(Gal)1 (GlcNAc)2 (LFuc)1 (Man)3 (Asn)1 => (Gal)1 (GlcNAc)2 (LFuc)2 (Man)3 (Asn)1. GDP-L-fucose + G13058 <=> GDP + G13059 (R09324, EC 2.4.1.-). Catalysed by alpha-1,3-fucosyltransferase: 116920082.
UDP-N-acetyl-D-glucosamine + N-Acetyl-D-glucosaminyldiphosphodolichol <=> UDP + N,N'-Chitobiosyldiphosphodolichol (R05970, EC 2.4.1.141). Catalysed by beta-1,4-N-acetylglucosaminyltransferase: 116925177; beta-1,4-N-acetylglucosaminyltransferase: Alg14 (116931954).
GDP-D-mannose + N,N'-Chitobiosyldiphosphodolichol <=> GDP + G00003 (R05972, EC 2.4.1.142). Catalysed by beta-1,4-mannosyltransferase: Alg1 (116935751).
GDP-D-mannose + G00003 <=> GDP + G00004 (R05973, EC 2.4.1.132). Catalysed by alpha-1,3/alpha-1,6-mannosyltransferase: Alg2 (116927441).
G00005 + GDP-D-mannose <=> G10526 + GDP (R06127, EC 2.4.1.131). Catalysed by alpha-1,2-mannosyltransferase: Alg11 (116918398).
G10526 + GDP-D-mannose <=> G00006 + GDP (R06128, EC 2.4.1.131). Catalysed by alpha-1,2-mannosyltransferase: Alg11.
GDP-D-mannose + G00004 <=> GDP + G00005 (R06238, EC 2.4.1.257). Catalysed by alpha-1,3/alpha-1,6-mannosyltransferase: Alg2.
Dolichyl phosphate D-mannose + G00006 <=> Dolichyl phosphate + G10595 (R06258, EC 2.4.1.258). Catalysed by alpha-1,3-mannosyltransferase: Alg3 (116919159).
Dolichyl phosphate D-mannose + G10596 <=> Dolichyl phosphate + G10597 (R06260, EC 2.4.1.260). Catalysed by alpha-1,6-mannosyltransferase: Alg12 (116929215).
Dolichyl phosphate D-mannose + G10597 <=> Dolichyl phosphate + G00007 (R06261, EC 2.4.1.261). Catalysed by alpha-1,2-mannosyltransferase: 116916159, 123470090.

[Interactions and regulation (reference wiring, genes placed by orthology)]
alpha-Man-Ib is linked to 116923542 [MAN1A_C]/alpha-Man-Ia (relation type not given).
116923542 [MAN1A_C]/alpha-Man-Ia is linked to 116929643 [MGAT1] (relation type not given).
116929643 [MGAT1] is linked to alpha-Man-IIa (relation type not given).
alpha-Man-IIa is linked to Mgat2 (relation type not given).

[Other genes on the map]
116926825: glycoprotein 3-alpha-L-fucosyltransferase
116931878: glycoprotein 3-alpha-L-fucosyltransferase
Hexo1 (116919006): LOW QUALITY PROTEIN: chitooligosaccharidolytic beta-N-acetylglucosaminidase [K12373; EC 3.2.1.52]
116919697: chitooligosaccharidolytic beta-N-acetylglucosaminidase [K12373; EC 3.2.1.52]
116925562: beta-hexosaminidase subunit alpha [K12373; EC 3.2.1.52]
116935235: LOW QUALITY PROTEIN: beta-hexosaminidase subunit alpha [K12373; EC 3.2.1.52]
116929149: hexosaminidase
116933234: hexosaminidase
116920923: alpha-(1,3)-fucosyltransferase

[Modules complete in this genome]
N-glycosylation by oligosaccharyltransferase (M00072)
